A KEGG organism pathway
Organism: Microbacterium paludicola (Prokaryotes > Bacteria > Actinomycetota > Microbacterium)
Genes are placed on KEGG's reference pathway by orthology. The organism may not use every step.

Reactions:
* Acrylamide => Acrylic acid. Acrylic acid + Ammonia <=> Acrylamide + H2O (R05551, EC 3.5.1.4). Catalysed by amidase: BO218_09315, BO218_10135.
* 3-Vinylcatechol => 2-Hydroxy-6-oxoocta-2,4,7-trienoate. 3-Vinylcatechol + Oxygen <=> 2-Hydroxy-6-oxoocta-2,4,7-trienoate (R05404, EC 1.13.11.2). Catalysed by catechol 2,3-dioxygenase: BO218_10035.
* 2-Phenylacetamide => Phenylacetic acid. 2-Phenylacetamide + H2O <=> Phenylacetic acid + Ammonia (R02540, EC 3.5.1.4). Catalysed by amidase: BO218_09315, BO218_10135.

This pathway is Styrene degradation - Microbacterium paludicola.
KEGG pathway mpal00643
Class: Metabolism > Xenobiotics biodegradation and metabolism
